Prephenate biosynthesis in Methylomonas denitrificans

Class: Metabolic intermediate biosynthesis. Proteins placed by automatic annotation (unreviewed entries).

Sub-pathway: prephenate from chorismate
Step 1 of 1: chorismate mutase (EC 5.4.99.5); prephenate dehydratase (EC 4.2.1.51). Genes: JT25_021215 (A0A140E6E9)
  chorismate = prephenate [RHEA:13897]
  prephenate + H(+) = 3-phenylpyruvate + CO2 + H2O [RHEA:21648]
